L-isoleucine biosynthesis in Sulfitobacter delicatus

Class: Amino-acid biosynthesis. Proteins placed by automatic annotation (unreviewed entries).

Sub-pathway: 2-oxobutanoate from L-threonine
Step 1 of 1: threonine ammonia-lyase (EC 4.3.1.19). Genes: ilvA (SAMN04489759_101501, A0A1G7IWC1)
  L-threonine = 2-oxobutanoate + NH4(+) [RHEA:22108]

Sub-pathway: 2-oxobutanoate from pyruvate
Step 1 of 3: (R)-citramalate synthase (EC 2.3.3.21). Genes: SAMN04489759_10457 (A0A1G7QG54)
  pyruvate + acetyl-CoA + H2O = (3R)-citramalate + CoA + H(+) [RHEA:19045]

Sub-pathway: L-isoleucine from 2-oxobutanoate
Step 1 of 4: acetolactate synthase (EC 2.2.1.6). Genes: SAMN04489759_10249 (A0A1G7KJV6), SAMN04489759_10250 (A0A1G7KJZ8)
  2 pyruvate + H(+) = (2S)-2-acetolactate + CO2 [RHEA:25249]
Step 2 of 4: ketol-acid reductoisomerase (NADP(+)) (EC 1.1.1.86); ketol-acid reductoisomerase [NAD(P)(+)] (EC 1.1.1.383). Genes: ilvC (SAMN04489759_102240, A0A1G7L914)
  (2R)-2,3-dihydroxy-3-methylbutanoate + NADP(+) = (2S)-2-acetolactate + NADPH + H(+) [RHEA:22068]
  (2R,3R)-2,3-dihydroxy-3-methylpentanoate + NADP(+) = (S)-2-ethyl-2-hydroxy-3-oxobutanoate + NADPH + H(+) [RHEA:13493]
Step 3 of 4: dihydroxy-acid dehydratase (EC 4.2.1.9). Genes: ilvD (SAMN04489759_101275, A0A1G7I0S3)
  (2R,3R)-2,3-dihydroxy-3-methylpentanoate = (S)-3-methyl-2-oxopentanoate + H2O [RHEA:27694]
  (2R)-2,3-dihydroxy-3-methylbutanoate = 3-methyl-2-oxobutanoate + H2O [RHEA:24809]
Step 4 of 4: branched-chain-amino-acid transaminase (EC 2.6.1.42). Genes: ilvE (SAMN04489759_11264, A0A1G7XBR9)
  L-valine + 2-oxoglutarate = 3-methyl-2-oxobutanoate + L-glutamate [RHEA:24813]
  L-leucine + 2-oxoglutarate = 4-methyl-2-oxopentanoate + L-glutamate [RHEA:18321]
  L-isoleucine + 2-oxoglutarate = (S)-3-methyl-2-oxopentanoate + L-glutamate [RHEA:24801]
